A KEGG organism pathway
Organism: Candidatus Desulfobacillus denitrificans (Prokaryotes > Bacteria > Betaproteobacteria > Desulfobacillus)
The steps and any description are KEGG's general ones. This genome's genes are matched to them by orthology.

Reaction sequence 1 (genes listed for only part of it):
1) 5-Phospho-alpha-D-ribose 1-diphosphate <=> 1-(5-Phospho-D-ribosyl)-ATP. 1-(5-Phospho-D-ribosyl)-ATP + Diphosphate <=> ATP + 5-Phospho-alpha-D-ribose 1-diphosphate (R01071, EC 2.4.2.17). Catalysed by ATP phosphoribosyltransferase: DSYM_18150, DSYM_06200; ATP phosphoribosyltransferase regulatory subunit: DSYM_10940.
2) 1-(5-Phospho-D-ribosyl)-ATP => Phosphoribosyl-AMP. 1-(5-Phospho-D-ribosyl)-ATP + H2O <=> Phosphoribosyl-AMP + Diphosphate (R04035, EC 3.6.1.31). Catalysed by phosphoribosyl-ATP pyrophosphohydrolase: DSYM_23940.
3) Phosphoribosyl-AMP => 5-(5-Phospho-D-ribosylaminoformimino)-1-(5-phosphoribosyl)-imidazole-4-carboxamide. Phosphoribosyl-AMP + H2O <=> 5-(5-Phospho-D-ribosylaminoformimino)-1-(5-phosphoribosyl)-imidazole-4-carboxamide (R04037, EC 3.5.4.19). Catalysed by phosphoribosyl-AMP cyclohydrolase: DSYM_23950.
4) 5-(5-Phospho-D-ribosylaminoformimino)-1-(5-phosphoribosyl)-imidazole-4-carboxamide <=> N-(5'-Phospho-D-1'-ribulosylformimino)-5-amino-1-(5''-phospho-D-ribosyl)-4-imidazolecarboxamide (R04640, EC 5.3.1.16). Catalysed by phosphoribosylformimino-5-aminoimidazole carboxamide ribotide isomerase: DSYM_23970, DSYM_25730.
5) N-(5'-Phospho-D-1'-ribulosylformimino)-5-amino-1-(5''-phospho-D-ribosyl)-4-imidazolecarboxamide => D-erythro-1-(Imidazol-4-yl)glycerol 3-phosphate. N-(5'-Phospho-D-1'-ribulosylformimino)-5-amino-1-(5''-phospho-D-ribosyl)-4-imidazolecarboxamide + L-Glutamine <=> D-erythro-1-(Imidazol-4-yl)glycerol 3-phosphate + 1-(5'-Phosphoribosyl)-5-amino-4-imidazolecarboxamide + L-Glutamate (R04558, EC 4.3.2.10). Catalysed by imidazole glycerol-phosphate synthase subunit HisF: DSYM_23960; imidazole glycerol-phosphate synthase subunit HisH: DSYM_23980.
6) D-erythro-1-(Imidazol-4-yl)glycerol 3-phosphate => 3-(Imidazol-4-yl)-2-oxopropyl phosphate. D-erythro-1-(Imidazol-4-yl)glycerol 3-phosphate <=> 3-(Imidazol-4-yl)-2-oxopropyl phosphate + H2O (R03457, EC 4.2.1.19). Catalysed by imidazoleglycerol-phosphate dehydratase: DSYM_23990.
7) 3-(Imidazol-4-yl)-2-oxopropyl phosphate <=> L-Histidinol phosphate. L-Histidinol phosphate + 2-Oxoglutarate <=> 3-(Imidazol-4-yl)-2-oxopropyl phosphate + L-Glutamate (R03243, EC 2.6.1.9). Catalysed by histidinol-phosphate aminotransferase: DSYM_20070, DSYM_24000.
8) L-Histidinol phosphate => L-Histidinol. Reaction R03013. No gene is listed for this step.
9) L-Histidinol => L-Histidinal. L-Histidinol + NAD+ <=> L-Histidinal + NADH + H+ (R03012, EC 1.1.1.23). Catalysed by histidinol dehydrogenase: DSYM_06210.
10) L-Histidinal => L-Histidine. L-Histidinal + H2O + NAD+ <=> L-Histidine + NADH + H+ (R01163, EC 1.1.1.23). Catalysed by histidinol dehydrogenase: DSYM_06210.

Further reactions:
L-Histidine => Hercynine. L-Histidine + 3 S-Adenosyl-L-methionine + H+ <=> Hercynine + 3 S-Adenosyl-L-homocysteine (R01169, EC 2.1.1.44). Catalysed by L-histidine Nalpha-methyltransferase: DSYM_01560.
Imidazole-4-acetaldehyde => Imidazole-4-acetate. Imidazole-4-acetaldehyde + NAD+ + H2O <=> Imidazole-4-acetate + NADH + H+ (R04065, EC 1.2.1.3). Catalysed by aldehyde dehydrogenase (NAD+): DSYM_13770.

Name of this pathway: Histidine metabolism - Candidatus Desulfobacillus denitrificans
KEGG pathway ddz00340
Class: Metabolism > Amino acid metabolism

Modules complete in this genome:
Histidine biosynthesis, PRPP => histidine (M00026)
